DTDP-L-rhamnose biosynthesis in Paracoccus subflavus

Class: Carbohydrate biosynthesis. Proteins placed by automatic annotation (unreviewed entries).

Member: dTDP-4-dehydrorhamnose 3,5-epimerase (EC 5.1.3.13). Genes: rfbC (EYE42_03430, A0A4Q9G362)
  dTDP-4-dehydro-6-deoxy-alpha-D-glucose = dTDP-4-dehydro-beta-L-rhamnose [RHEA:16969]
Member: dTDP-4-dehydrorhamnose reductase (EC 1.1.1.133). Genes: rfbD (EYE42_03440, A0A4Q9G5J3)
  dTDP-beta-L-rhamnose + NADP(+) = dTDP-4-dehydro-beta-L-rhamnose + NADPH + H(+) [RHEA:21796]
